Organism: Zostera marina
Source: MapMan bin assignment (PLAZA 5.0)

Genes assigned to this bin (1):
- Zosma05g23400

MapMan bin: Cell wall organisation > hemicellulose > xyloglucan > modification and degradation > xyloglucan O-acetyltransferase (AXY9)
Identifier: 21.2.1.2.1
Parent bin: Cell wall organisation > hemicellulose > xyloglucan > modification and degradation
